MapMan bin: Amino acid metabolism > biosynthesis > aspartate family > aspartate-derived amino acids > methionine > S-methylmethionine cycle > homocysteine S-methyltransferase
Species: Lolium perenne
Database: MapMan bin assignment (PLAZA 5.0)
Identifier: 4.1.2.2.6.3.1
Parent bin: Amino acid metabolism > biosynthesis > aspartate family > aspartate-derived amino acids > methionine > S-methylmethionine cycle

Genes assigned to this bin (4):
V3.Lp_chr2_0G11982 V3.Lp_chr3_0G19650 V3.Lp_chr4_0G29620 V3.Lp_chr5_0G1814
